KBase model GCF_001660045.1: Reactions with no subsystem (part 2 of 2)
Organism: Streptomyces parvulus
211 reactions and 257 genes.

95. 8-methyl-3-oxo-decanoyl-ACP:NADP+ oxidoreductase (rxn05368_c0), EC 1.1.1.0
   NADPH + H+ + 8-methyl-3-oxo-decanoyl-ACP <=> NADP + 8-methyl-3-hydroxy-decanoyl-ACP  (cytosol)
   Genes: Spa2297_RS11960 and Spa2297_RS18890 and Spa2297_RS18030 and Spa2297_RS33935 and fabG and Spa2297_RS33305 and Spa2297_RS12250 and Spa2297_RS14765 and Spa2297_RS15890 and Spa2297_RS00295 and Spa2297_RS32190 and Spa2297_RS29245 and Spa2297_RS33435 and Spa2297_RS07305

96. 8-methyl-3-hydroxy-decanoyl-ACP hydro-lyase (rxn05369_c0), EC 4.2.1.0
   8-methyl-3-hydroxy-decanoyl-ACP => H2O + 8-methyl-trans-dec-2-enoyl-ACP  (cytosol)

97. 8-methyl-trans-dec-2-enoyl-ACP:NAD+ oxidoreductase (A-specific) (rxn05435_c0), EC 1.3.1.0
   NADH + H+ + 8-methyl-trans-dec-2-enoyl-ACP => NAD + 8-methyl-decanoyl-ACP  (cytosol)
   Genes: fabI and fabI

98. 8-methyl-decanoyl-ACP:malonyl-[acyl-carrier-protein] C-acyltransferase (decarboxylating) (rxn05371_c0), EC 2.3.1.0
   Malonyl-acyl-carrierprotein- + 8-methyl-decanoyl-ACP => CO2 + ACP + 10-methyl-3-oxo-dodecanoyl-ACP  (cytosol)
   Genes: Spa2297_RS32735 and Spa2297_RS27330 and Spa2297_RS33320 and Spa2297_RS32710 and Spa2297_RS26620 and Spa2297_RS10040 and Spa2297_RS10050

99. 10-methyl-3-oxo-dodecanoyl-ACP:NADP+ oxidoreductase (rxn05372_c0), EC 1.1.1.0
   NADPH + H+ + 10-methyl-3-oxo-dodecanoyl-ACP <=> NADP + 10-methyl-3-hydroxy-dodecanoyl-ACP  (cytosol)
   Genes: Spa2297_RS11960 and Spa2297_RS18890 and Spa2297_RS18030 and Spa2297_RS33935 and fabG and Spa2297_RS33305 and Spa2297_RS12250 and Spa2297_RS14765 and Spa2297_RS15890 and Spa2297_RS00295 and Spa2297_RS32190 and Spa2297_RS29245 and Spa2297_RS33435 and Spa2297_RS07305

100. 10-methyl-3-hydroxy-dodecanoyl-ACP hydro-lyase (rxn05373_c0), EC 4.2.1.0
   10-methyl-3-hydroxy-dodecanoyl-ACP => H2O + 10-methyl-trans-dodec-2-enoyl-ACP  (cytosol)

101. 10-methyl-trans-dodec-2-enoyl-ACP:NAD+ oxidoreductase (A-specific) (rxn05436_c0), EC 1.3.1.0
   NADH + H+ + 10-methyl-trans-dodec-2-enoyl-ACP => NAD + 10-methyl-dodecanoyl-ACP  (cytosol)
   Genes: fabI and fabI

102. 10-methyl-dodecanoyl-ACP:malonyl-[acyl-carrier-protein] C-acyltransferase (decarboxylating) (rxn05375_c0), EC 2.3.1.0
   Malonyl-acyl-carrierprotein- + 10-methyl-dodecanoyl-ACP => CO2 + ACP + 12-methyl-3-oxo-tetra-decanoyl-ACP  (cytosol)
   Genes: Spa2297_RS32735 and Spa2297_RS27330 and Spa2297_RS33320 and Spa2297_RS32710 and Spa2297_RS26620 and Spa2297_RS10040 and Spa2297_RS10050

103. 12-methyl-3-oxo-tetra-decanoyl-ACP:NADP+ oxidoreductase (rxn05376_c0), EC 1.1.1.0
   NADPH + H+ + 12-methyl-3-oxo-tetra-decanoyl-ACP <=> NADP + 12-methyl-3-hydroxy-tetra-decanoyl-ACP  (cytosol)
   Genes: Spa2297_RS11960 and Spa2297_RS18030 and Spa2297_RS18890 and Spa2297_RS33935 and Spa2297_RS33305 and Spa2297_RS12250 and Spa2297_RS14765 and Spa2297_RS15890 and Spa2297_RS00295 and Spa2297_RS32190 and fabG and Spa2297_RS29245 and Spa2297_RS33435 and Spa2297_RS07305

104. 12-methyl-3-hydroxy-tetra-decanoyl-ACP hydro-lyase (rxn05377_c0), EC 4.2.1.0
   12-methyl-3-hydroxy-tetra-decanoyl-ACP => H2O + 12-methyl-trans-tetra-dec-2-enoyl-ACP  (cytosol)

105. 12-methyl-trans-tetra-dec-2-enoyl-ACP:NAD+ oxidoreductase (A-specific) (rxn05437_c0), EC 1.3.1.0
   NADH + H+ + 12-methyl-trans-tetra-dec-2-enoyl-ACP => NAD + 12-methyl-tetra-decanoyl-ACP  (cytosol)
   Genes: fabI and fabI

106. 12-methyl-tetra-decanoyl-ACP:malonyl-[acyl-carrier-protein] C-acyltransferase (decarboxylating) (rxn05379_c0), EC 2.3.1.0
   Malonyl-acyl-carrierprotein- + 12-methyl-tetra-decanoyl-ACP => CO2 + ACP + 14-methyl-3-oxo-hexa-decanoyl-ACP  (cytosol)
   Genes: Spa2297_RS32735 and Spa2297_RS27330 and Spa2297_RS33320 and Spa2297_RS32710 and Spa2297_RS26620 and Spa2297_RS10040 and Spa2297_RS10050

107. 14-methyl-3-oxo-hexa-decanoyl-ACP:NADP+ oxidoreductase (rxn05380_c0), EC 1.1.1.0
   NADPH + H+ + 14-methyl-3-oxo-hexa-decanoyl-ACP <=> NADP + 14-methyl-3-hydroxy-hexa-decanoyl-ACP  (cytosol)
   Genes: Spa2297_RS11960 and Spa2297_RS18890 and Spa2297_RS18030 and Spa2297_RS33935 and fabG and Spa2297_RS33305 and Spa2297_RS12250 and Spa2297_RS14765 and Spa2297_RS15890 and Spa2297_RS00295 and Spa2297_RS32190 and Spa2297_RS29245 and Spa2297_RS33435 and Spa2297_RS07305

108. 14-methyl-3-hydroxy-hexa-decanoyl-ACP hydro-lyase (rxn05381_c0), EC 4.2.1.0
   14-methyl-3-hydroxy-hexa-decanoyl-ACP => H2O + 14-methyl-trans-hexa-dec-2-enoyl-ACP  (cytosol)

109. 14-methyl-trans-hexa-dec-2-enoyl-ACP:NAD+ oxidoreductase (A-specific) (rxn05438_c0), EC 1.3.1.0
   NADH + H+ + 14-methyl-trans-hexa-dec-2-enoyl-ACP => NAD + 14-methyl-hexa-decanoyl-ACP  (cytosol)
   Genes: fabI and fabI

110. anteisoheptadecanoyl-lipoteichoic acid synthesis (n=24), linked, N-acetylglucosamine substituted (rxn10311_c0), EC 2.7.8.-
   24 UDP-N-acetylglucosamine + Anteisoheptadecanoyllipoteichoic acid (n=24), linked, unsubstituted <=> 24 UDP + Anteisoheptadecanoyllipoteichoic acid (n=24), linked, N-acetyl-D-glucosamine  (cytosol)
   Genes: Spa2297_RS22660

111. citrate hydroxymutase (rxn00973_c0), EC 4.2.1.3
   Citrate <=> Isocitrate  (cytosol)
   Genes: acnA

112. DNA replication (rxn13783_c0)
   => DNA replication  (cytosol)
   Genes: Spa2297_RS18005 and scpB and dnaA and ligD and gyrA and gyrB and pcrA and Spa2297_RS05545 and topA and smc and dnaE and dnaE and dnaN and Spa2297_RS04340 and Spa2297_RS15865 and holA and Spa2297_RS24740 and ligD and Spa2297_RS12625 and ligA and ligD and Spa2297_RS24670 and dnaG and Spa2297_RS16435

113. rxn12008 (rxn12008_c0), EC 2.5.1.-
   Isopentenyldiphosphate + all-trans-Heptaprenyl diphosphate => PPi + H+ + Farnesylfarnesylgeraniol  (cytosol)
   Genes: Spa2297_RS19365

114. (E)-octaprenyl-diphosphate:isopentenyl-diphosphate octaprenyltranstransferase (rxn05028_c0), EC 2.5.1.-, 2.5.1.84, 2.5.1.85
   Isopentenyldiphosphate + Farnesylfarnesylgeraniol => PPi + H+ + Solanesyl diphosphate  (cytosol)
   Genes: Spa2297_RS19365

115. aminopeptidase (rxn12637_c0), EC 3.4.13.18
   H2O + gly-asp-L <=> Glycine + L-Aspartate  (cytosol)
   Genes: (map and map and map) or Spa2297_RS09005 or pepN

116. Gly-Phe aminopeptidase (rxn12846_c0), EC 3.4.11.2
   H2O + Gly-Phe <=> Glycine + L-Phenylalanine  (cytosol)
   Genes: (map and map and map) or Spa2297_RS09005 or pepN

117. aminopeptidase (rxn12641_c0), EC 3.4.13.18
   H2O + L-alanylglycine <=> Glycine + L-Alanine  (cytosol)
   Genes: (map and map and map) or Spa2297_RS09005 or pepN

118. Gly-Try aminopeptidase (rxn12847_c0), EC 3.4.11.2
   H2O + Gly-Tyr <=> Glycine + L-Tyrosine  (cytosol)
   Genes: (map and map and map) or Spa2297_RS09005 or pepN

119. aminopeptidase (rxn12646_c0), EC 3.4.13.18
   H2O + Gly-Gln <=> Glycine + L-Glutamine  (cytosol)
   Genes: (map and map and map) or Spa2297_RS09005 or pepN

120. Gly-Cys aminopeptidase (rxn12844_c0), EC 3.4.11.2
   H2O + Gly-Cys <=> Glycine + L-Cysteine  (cytosol)
   Genes: (map and map and map) or Spa2297_RS09005 or pepN

121. methionyl aminopeptidase (rxn12634_c0)
   H2O + gly-glu-L <=> L-Glutamate + Glycine  (cytosol)
   Genes: (map and map and map) or Spa2297_RS09005 or pepN

122. 10-Formyltetrahydrofolate:L-glutamate ligase (ADP-forming) (rxn01210_c0), EC 6.3.2.12, 6.3.2.17
   ATP + L-Glutamate + 10-Formyltetrahydrofolate => ADP + Phosphate + H+ + 10-Formyl-THF-L-glutamate  (cytosol)
   Genes: folC

123. methionyl aminopeptidase (rxn12640_c0)
   H2O + ala-L-glu-L <=> L-Glutamate + L-Alanine  (cytosol)
   Genes: (map and map and map) or Spa2297_RS09005 or pepN

124. 4-Hydroxy-L-glutamate:2-oxoglutarate aminotransferase (rxn02339_c0), EC 2.6.1.23
   2-Oxoglutarate + 4-Hydroxy-L-glutamate <=> L-Glutamate + 4-Hydroxy-2-oxoglutarate  (cytosol)
   Genes: pdxR and abc-f and Spa2297_RS02875 and abc-f and Spa2297_RS06100 and Spa2297_RS05310 and pdxR and Spa2297_RS19595

125. gamma-glutamyltranspeptidase family protein (rxn02792_c0), EC 2.3.2.2
   L-Glutamate + H+ + L-3-Cyanoalanine => H2O + CO2 + gamma-Glutamyl-3-aminopropiononitrile  (cytosol)
   Genes: ggt and Spa2297_RS26825

126. Hydrogenobyrinate  <=> Hydrogenobyrinate a,c diamide (rxn11544_c0)
   H2O + 2 ATP + 2 L-Glutamine + Hydrogenobyrinate <=> 2 ADP + PPi + 2 L-Glutamate + H+ + Hydrogenobyrinate diamide  (cytosol)
   Genes: Spa2297_RS14005

127. methionyl aminopeptidase (rxn12644_c0)
   H2O + ala-L-Thr-L <=> L-Alanine + L-Threonine  (cytosol)
   Genes: (map and map and map) or Spa2297_RS09005 or pepN

128. aminopeptidase (rxn12639_c0), EC 3.4.13.18
   H2O + Ala-Gln <=> L-Alanine + L-Glutamine  (cytosol)
   Genes: (map and map and map) or Spa2297_RS09005 or pepN

129. aminopeptidase (rxn12633_c0), EC 3.4.13.18
   H2O + ala-L-asp-L <=> L-Alanine + L-Aspartate  (cytosol)
   Genes: (map and map and map) or Spa2297_RS09005 or pepN

130. aminopeptidase (rxn12642_c0), EC 3.4.13.18
   H2O + Ala-His <=> L-Alanine + L-Histidine  (cytosol)
   Genes: (map and map and map) or Spa2297_RS09005 or pepN

131. methionyl aminopeptidase (rxn12636_c0)
   H2O + H+ + met-L-ala-L <=> L-Alanine + L-Methionine  (cytosol)
   Genes: (map and map and map) or Spa2297_RS09005 or pepN

132. aminopeptidase (rxn12635_c0), EC 3.4.13.18
   H2O + Gly-Met <=> Glycine + L-Methionine  (cytosol)
   Genes: (map and map and map) or Spa2297_RS09005 or pepN

133. Gly-Leu aminopeptidase (rxn12845_c0), EC 3.4.11.2
   H2O + Gly-Leu <=> Glycine + L-Leucine  (cytosol)
   Genes: (map and map and map) or Spa2297_RS09005 or pepN

134. methionyl aminopeptidase (rxn12645_c0)
   H2O + gly-asn-L <=> Glycine + L-Asparagine  (cytosol)
   Genes: (map and map and map) or Spa2297_RS09005 or pepN

135. TECA4S (rxn10197_c0)
   H2O + 30 UDP-glucose + 30 UDP-N-acetyl-D-galactosamine <=> 30 UDP + 30 H+ + 30 UMP + tcam  (cytosol)
   Genes: Spa2297_RS12940

136. NAD kinase (dTTP) (rxn10060_c0), EC 2.7.1.23
   NAD + TTP <=> NADP + H+ + dTDP  (cytosol)
   Genes: Spa2297_RS07035 and Spa2297_RS00445

137. palmitoyl-lipoteichoic acid synthesis (n=24), linked, N-acetylglucosamine substituted (rxn10307_c0), EC 2.7.8.-
   24 UDP-N-acetylglucosamine + Palmitoyllipoteichoic acid (n=24), linked, unsubstituted <=> 24 UDP + Palmitoyllipoteichoic acid (n=24), linked, N-acetyl-D-glucosamine  (cytosol)
   Genes: Spa2297_RS22660

138. methionyl aminopeptidase (rxn12638_c0)
   H2O + gly-pro-L => Glycine + L-Proline  (cytosol)
   Genes: (map and map and map) or Spa2297_RS09005 or pepN

139. (S)-2-methylbutanoyl-CoA:oxygen 2,3-oxidoreductase (rxn02268_c0), EC 1.3.99.2
   O2 + 2 2-Methylbutyryl-CoA => 2 H2O + 2 Tiglyl-CoA  (cytosol)
   Genes: Spa2297_RS14495 and Spa2297_RS32395 and Spa2297_RS32790 and Spa2297_RS02360 and Spa2297_RS06665 and Spa2297_RS32415 and Spa2297_RS13220 and Spa2297_RS05365 and Spa2297_RS11745

140. FACOAL150(anteiso) (rxn05248_c0), EC 6.2.1.3
   ATP + CoA + fa4 => PPi + AMP + fa4coa  (cytosol)
   Genes: Spa2297_RS02960 and Spa2297_RS26270 and Spa2297_RS06615 and Spa2297_RS02025 and Spa2297_RS02680 and Spa2297_RS28400 and Spa2297_RS18900 and Spa2297_RS26625 and Spa2297_RS11515 and Spa2297_RS26640 and Spa2297_RS27270 and Spa2297_RS08765 and Spa2297_RS02855 and Spa2297_RS32270 and Spa2297_RS02455 and Spa2297_RS02690 and Spa2297_RS32350 and Spa2297_RS10320 and Spa2297_RS10785

141. anteisopentadecanoyl-lipoteichoic acid synthesis (n=24), linked, N-acetylglucosamine substituted (rxn10314_c0), EC 2.7.8.-
   24 UDP-N-acetylglucosamine + Anteisopentadecanoyllipoteichoic acid (n=24), linked, unsubstituted <=> 24 UDP + Anteisopentadecanoyllipoteichoic acid (n=24), linked, N-acetyl-D-glucosamine  (cytosol)
   Genes: Spa2297_RS22660

142. NCAIR synthetase and NCAIR mutase (rxn05229_c0)
   ATP + H2CO3 + AIR => ADP + Phosphate + H+ + 5'-Phosphoribosyl-4-carboxy-5-aminoimidazole  (cytosol)
   Genes: purE and Spa2297_RS13260

143. FMN-dependent monooxygenase (hexanesulfonate) (rxn10067_c0)
   O2 + FMNH2 + hexanesulfonate => H2O + FMN + H+ + Sulfite + hexanal  (cytosol)
   Genes: Spa2297_RS02365

144. sulphite reductase (rxn05902_c0), EC 1.8.7.1
   3 H2O + H2S + 3 Oxidizedferredoxin <=> 6 H+ + Sulfite + 3 Reducedferredoxin  (cytosol)
   Genes: sirA

145. 14-methyl-trans-pentadec-2-enoyl-ACP:NAD+ oxidoreductase (A-specific) (rxn05450_c0), EC 1.3.1.0
   NADH + H+ + 14-methyl-trans-pentadec-2-enoyl-ACP => NAD + 14-methyl-pentadecanoyl-ACP  (cytosol)
   Genes: fabI and fabI

146. 4-amino-5-hydroxymethyl-2-methylpyrimidine synthetase (rxn09997_c0)
   H2O + AIR <=> 0.5 O2 + Phosphate + H+ + Glycolaldehyde + Toxopyrimidine  (cytosol)
   Genes: thiC

147. Acetyl-CoA:carbon-dioxide ligase (ADP-forming) (rxn06673_c0), EC 6.4.1.2
   Acetyl-CoA + Carboxybiotin-carboxyl-carrier protein => Malonyl-CoA + Holo-[carboxylase]  (cytosol)
   Genes: Spa2297_RS10325 and Spa2297_RS23445 and Spa2297_RS20850

148. 10-methyl-trans-undec-2-enoyl-ACP:NAD+ oxidoreductase (A-specific) (rxn05448_c0), EC 1.3.1.0
   NADH + H+ + 10-methyl-trans-undec-2-enoyl-ACP => NAD + 10-methyl-undecanoyl-ACP  (cytosol)
   Genes: fabI and fabI

149. 10-methyl-undecanoyl-ACP:malonyl-[acyl-carrier-protein] C-acyltransferase (decarboxylating) (rxn05425_c0), EC 2.3.1.0
   Malonyl-acyl-carrierprotein- + 10-methyl-undecanoyl-ACP => CO2 + ACP + 12-methyl-3-oxo-tridecanoyl-ACP  (cytosol)
   Genes: Spa2297_RS32735 and Spa2297_RS27330 and Spa2297_RS33320 and Spa2297_RS32710 and Spa2297_RS26620 and Spa2297_RS10040 and Spa2297_RS10050

150. 12-methyl-3-oxo-tridecanoyl-ACP:NADP+ oxidoreductase (rxn05426_c0), EC 1.1.1.0
   NADPH + H+ + 12-methyl-3-oxo-tridecanoyl-ACP <=> NADP + 12-methyl-3-hydroxy-tridecanoyl-ACP  (cytosol)
   Genes: Spa2297_RS11960 and Spa2297_RS18030 and Spa2297_RS18890 and Spa2297_RS33935 and fabG and Spa2297_RS33305 and Spa2297_RS12250 and Spa2297_RS14765 and Spa2297_RS15890 and Spa2297_RS00295 and Spa2297_RS32190 and Spa2297_RS29245 and Spa2297_RS33435 and Spa2297_RS07305

151. 6-methyl-trans-hept-2-enoyl-ACP:NAD+ oxidoreductase (A-specific) (rxn05446_c0), EC 1.3.1.0
   NADH + H+ + 6-methyl-trans-hept-2-enoyl-ACP => NAD + 6-methyl-heptanoyl-ACP  (cytosol)
   Genes: fabI and fabI

152. 6-methyl-heptanoyl-ACP:malonyl-[acyl-carrier-protein] C-acyltransferase (decarboxylating) (rxn05417_c0), EC 2.3.1.0
   Malonyl-acyl-carrierprotein- + 6-methyl-heptanoyl-ACP => CO2 + ACP + 8-methyl-3-oxo-nonanoyl-ACP  (cytosol)
   Genes: Spa2297_RS32735 and Spa2297_RS27330 and Spa2297_RS33320 and Spa2297_RS32710 and Spa2297_RS26620 and Spa2297_RS10040 and Spa2297_RS10050

153. 8-methyl-3-oxo-nonanoyl-ACP:NADP+ oxidoreductase (rxn05418_c0), EC 1.1.1.0
   NADPH + H+ + 8-methyl-3-oxo-nonanoyl-ACP <=> NADP + 8-methyl-3-hydroxy-nonanoyl-ACP  (cytosol)
   Genes: Spa2297_RS11960 and Spa2297_RS18890 and Spa2297_RS18030 and Spa2297_RS33935 and Spa2297_RS33305 and Spa2297_RS12250 and Spa2297_RS14765 and Spa2297_RS15890 and Spa2297_RS00295 and Spa2297_RS32190 and fabG and Spa2297_RS29245 and Spa2297_RS33435 and Spa2297_RS07305

154. guanylate kinase (GMP:dATP) (rxn09562_c0)
   H+ + dATP + GMP <=> GDP + dADP  (cytosol)
   Genes: gmk

155. RNA transcription (rxn13784_c0)
   => RNA transcription  (cytosol)
   Genes: Spa2297_RS19930 and Spa2297_RS24655 and trmD and rnc and Spa2297_RS19650 and nusA and Spa2297_RS10410 and Spa2297_RS16495 and rpoB

156. Ferrocytochrome-c:oxygen oxidoreductase (rxn00058_c0), EC 1.7.2.1, 1.9.3.1
   O2 + 4 H+ + 4 Cytochrome c2+ <=> 2 H2O + 4 Cytochrome c3+  (cytosol)
   Genes: ctaC or (ctaD and ctaD) or ctaE

157. aldehyde dehydrogenase (aminoacetaldehyde, NAD) (rxn05735_c0)
   H2O + NAD + Aminoacetaldehyde => NADH + Glycine + 2 H+  (cytosol)
   Genes: Spa2297_RS11990 and Spa2297_RS20790 and Spa2297_RS02955 and exaC and Spa2297_RS20795

158. aminopeptidase (rxn12643_c0), EC 3.4.13.18
   H2O + Ala-Leu => L-Alanine + L-Leucine  (cytosol)
   Genes: (map and map and map) or Spa2297_RS09005 or pepN

159. FACOAL170(anteiso) (rxn05251_c0), EC 6.2.1.3
   ATP + CoA + fa12 => PPi + AMP + fa12coa  (cytosol)
   Genes: Spa2297_RS02960 and Spa2297_RS10320 and Spa2297_RS26270 and Spa2297_RS02025 and Spa2297_RS02680 and Spa2297_RS28400 and Spa2297_RS18900 and Spa2297_RS26625 and Spa2297_RS11515 and Spa2297_RS26640 and Spa2297_RS27270 and Spa2297_RS02855 and Spa2297_RS32270 and Spa2297_RS08765 and Spa2297_RS02455 and Spa2297_RS02690 and Spa2297_RS32350 and Spa2297_RS06615 and Spa2297_RS10785

160. Protein biosynthesis (rxn13782_c0)
   => Protein biosynthesis  (cytosol)
   Genes: rpmD and rplJ and cysS and rpsO and rpmG and fmt and rpmI and Spa2297_RS11055 and leuS and rpsB and rplL and ileS and rplB and tyrS and rplU and rpmG and rpsM and rpsP and rpmC and rpmE and rpsR and rpsI and rpsQ and rplI and rpmF and rplE and metG and pheT and rplC and rpsL and rpmJ and Spa2297_RS00850 and rplA and rplS and gatC and gatA and rplW and tilS and alaS and alaS and rplP and rpsS and rplF and ykgO and gatB and rplO and rplM and rpmG and aspS and ileS and rpsF and rpsC and rpsE and rplN and rplR and Spa2297_RS19860 and rplD and rpsD and serS and rplV and trpS and trpS and rplX and argS and pheS and hisS and gltX and rpsK and rpsG and thrS and rplT and rplQ and rpmH and rpsR and Spa2297_RS04110 and nrtL and rpmB and rpsH and rpsJ and rpmA and rpsN and Spa2297_RS18075 and rpsT

161. FMNH2-dependent monooxygenase (butanesulfonate) (rxn08470_c0), EC 1.14.14.5
   O2 + FMNH2 + butanesulfonate => H2O + FMN + H+ + Sulfite + Butanal  (cytosol)
   Genes: Spa2297_RS02365

162. 2-Acetolactate methylmutase (rxn02187_c0), EC 5.4.99.3
   ALCTT <=> 2-Oxo-3-hydroxyisovalerate  (cytosol)
   Genes: ilvC

163. 3-Oxooctodecanoyl-ACP:malonyl-[acyl-carrier-protein] C-acyltransferase (decarboxylating) (rxn05460_c0), EC 2.3.1.0
   hexadecanoyl-acp + Malonyl-acyl-carrierprotein- => CO2 + ACP + 3-Oxooctodecanoyl-ACP  (cytosol)
   Genes: Spa2297_RS32735 and Spa2297_RS27330 and Spa2297_RS33320 and Spa2297_RS32710 and Spa2297_RS26620 and Spa2297_RS10040 and Spa2297_RS10050

164. 3-Hydroxyoctodecanoyl-ACP:NADP+ oxidoreductase (rxn05461_c0), EC 1.1.1.0
   NADPH + H+ + 3-Oxooctodecanoyl-ACP <=> NADP + 3-Hydroxyoctodecanoyl-ACP  (cytosol)
   Genes: Spa2297_RS11960 and Spa2297_RS18890 and Spa2297_RS18030 and Spa2297_RS33935 and fabG and Spa2297_RS33305 and Spa2297_RS12250 and Spa2297_RS14765 and Spa2297_RS15890 and Spa2297_RS00295 and Spa2297_RS32190 and Spa2297_RS29245 and Spa2297_RS33435 and Spa2297_RS07305

165. isopentadecanoyl-lipoteichoic acid synthesis (n=24), linked, N-acetylglucosamine substituted (rxn10313_c0), EC 2.7.8.-
   24 UDP-N-acetylglucosamine + Isopentadecanoyllipoteichoic acid (n=24), linked, unsubstituted <=> 24 UDP + Isopentadecanoyllipoteichoic acid (n=24), linked, N-acetyl-D-glucosamine  (cytosol)
   Genes: Spa2297_RS22660

166. rxn04132 (rxn04132_c0)
   H2O + 5-Hydroxyisourate => CO2 + H+ + (R)-Allantoin  (cytosol)

167. D-mannose-6-phosphate aldose-ketose-isomerase (rxn00559_c0), EC 5.3.1.8
   D-mannose-6-phosphate <=> D-fructose-6-phosphate  (cytosol)
   Genes: manA

168. ATP:D-fructose 6-phosphotransferase (rxn00547_c0), EC 2.7.1.1, 2.7.1.4
   ATP + D-Fructose <=> ADP + H+ + D-fructose-6-phosphate  (cytosol)
   Genes: Spa2297_RS07895

169. D-glucose-6-phosphate aldose-ketose-isomerase (rxn00558_c0), EC 5.3.1.9
   D-glucose-6-phosphate <=> D-fructose-6-phosphate  (cytosol)
   Genes: pgi and pgi

170. ATP:5-dehydro-2-deoxy-D-gluconate 6-phosphotransferase (rxn03932_c0)
   ATP + DKH <=> ADP + H+ + DKHP  (cytosol)
   Genes: iolB and iolC

171. isoheptadecanoyl-lipoteichoic acid synthesis (n=24), linked, N-acetylglucosamine substituted (rxn10310_c0), EC 2.7.8.-
   24 UDP-N-acetylglucosamine + Isoheptadecanoyllipoteichoic acid (n=24), linked, unsubstituted <=> 24 UDP + Isoheptadecanoyllipoteichoic acid (n=24), linked, N-acetyl-D-glucosamine  (cytosol)
   Genes: Spa2297_RS22660

172. FACOAL140(ISO) (rxn05247_c0), EC 6.2.1.3
   ATP + CoA + fa1 => PPi + AMP + fa1coa  (cytosol)
   Genes: Spa2297_RS02960 and Spa2297_RS26270 and Spa2297_RS06615 and Spa2297_RS02025 and Spa2297_RS02680 and Spa2297_RS28400 and Spa2297_RS18900 and Spa2297_RS26625 and Spa2297_RS11515 and Spa2297_RS26640 and Spa2297_RS27270 and Spa2297_RS08765 and Spa2297_RS02855 and Spa2297_RS32270 and Spa2297_RS02455 and Spa2297_RS02690 and Spa2297_RS32350 and Spa2297_RS10320 and Spa2297_RS10785

173. beta-glucosidase (methyl-alpha-D-glucoside) (rxn09978_c0), EC 3.2.1.21
   H2O + alpha-Methyl-D-glucoside <=> D-Glucose + Methanol  (cytosol)
   Genes: Spa2297_RS11870 and Spa2297_RS32925 and Spa2297_RS01050 and Spa2297_RS03200 and Spa2297_RS10070 and Spa2297_RS31195

174. D-glucose aldose-ketose-isomerase (rxn00223_c0), EC 5.3.1.5
   D-Glucose <=> D-Fructose  (cytosol)
   Genes: xylA

175. beta-glucosidase (rxn09979_c0), EC 3.2.1.21
   H2O + beta-Methylglucoside <=> D-Glucose + Methanol  (cytosol)
   Genes: Spa2297_RS11870 and Spa2297_RS32925 and Spa2297_RS01050 and Spa2297_RS03200 and Spa2297_RS10070 and Spa2297_RS31195

176. 4-methyl-trans-pent-2-enoyl-ACP:NAD+ oxidoreductase (A-specific) (rxn05445_c0), EC 1.3.1.0
   NADH + H+ + 4-methyl-trans-pent-2-enoyl-ACP => NAD + 4-methyl-pentanoyl-ACP  (cytosol)
   Genes: fabI and fabI

177. 4-methyl-pentanoyl-ACP:malonyl-[acyl-carrier-protein] C-acyltransferase (decarboxylating) (rxn05413_c0), EC 2.3.1.0
   Malonyl-acyl-carrierprotein- + 4-methyl-pentanoyl-ACP => CO2 + ACP + 6-methyl-3-oxo-heptanoyl-ACP  (cytosol)
   Genes: Spa2297_RS32735 and Spa2297_RS27330 and Spa2297_RS33320 and Spa2297_RS32710 and Spa2297_RS26620 and Spa2297_RS10040 and Spa2297_RS10050

178. 6-methyl-3-oxo-heptanoyl-ACP:NADP+ oxidoreductase (rxn05414_c0), EC 1.1.1.0
   NADPH + H+ + 6-methyl-3-oxo-heptanoyl-ACP <=> NADP + 6-methyl-3-hydroxy-heptanoyl-ACP  (cytosol)
   Genes: Spa2297_RS11960 and Spa2297_RS18030 and Spa2297_RS18890 and Spa2297_RS33935 and Spa2297_RS33305 and Spa2297_RS12250 and Spa2297_RS14765 and Spa2297_RS15890 and Spa2297_RS00295 and Spa2297_RS32190 and fabG and Spa2297_RS29245 and Spa2297_RS33435 and Spa2297_RS07305

179. 12-methyl-trans-tridec-2-enoyl-ACP:NAD+ oxidoreductase (A-specific) (rxn05449_c0), EC 1.3.1.0
   NADH + H+ + 12-methyl-trans-tridec-2-enoyl-ACP => NAD + 12-methyl-tridecanoyl-ACP  (cytosol)
   Genes: fabI and fabI

180. 12-methyl-tridecanoyl-ACP:malonyl-[acyl-carrier-protein] C-acyltransferase (decarboxylating) (rxn05429_c0), EC 2.3.1.0
   Malonyl-acyl-carrierprotein- + 12-methyl-tridecanoyl-ACP => CO2 + ACP + 14-methyl-3-oxo-pentadecanoyl-ACP  (cytosol)
   Genes: Spa2297_RS32735 and Spa2297_RS27330 and Spa2297_RS33320 and Spa2297_RS32710 and Spa2297_RS26620 and Spa2297_RS10040 and Spa2297_RS10050

181. 14-methyl-3-oxo-pentadecanoyl-ACP:NADP+ oxidoreductase (rxn05430_c0), EC 1.1.1.0
   NADPH + H+ + 14-methyl-3-oxo-pentadecanoyl-ACP <=> NADP + 14-methyl-3-hydroxy-pentadecanoyl-ACP  (cytosol)
   Genes: Spa2297_RS11960 and Spa2297_RS18890 and Spa2297_RS18030 and Spa2297_RS33935 and fabG and Spa2297_RS33305 and Spa2297_RS12250 and Spa2297_RS14765 and Spa2297_RS15890 and Spa2297_RS00295 and Spa2297_RS32190 and Spa2297_RS29245 and Spa2297_RS33435 and Spa2297_RS07305

182. 4a-hydroxytetrahydrobiopterin hydro-lyase (rxn03236_c0), EC 4.2.1.96
   4a-Hydroxytetrahydrobiopterin <=> H2O + Dihydrobiopterin  (cytosol)
   Genes: Spa2297_RS27245

183. FACOAL170(ISO) (rxn05252_c0), EC 6.2.1.3
   ATP + CoA + fa11 => PPi + AMP + fa11coa  (cytosol)
   Genes: Spa2297_RS02960 and Spa2297_RS10320 and Spa2297_RS26270 and Spa2297_RS02025 and Spa2297_RS02680 and Spa2297_RS28400 and Spa2297_RS18900 and Spa2297_RS26625 and Spa2297_RS11515 and Spa2297_RS26640 and Spa2297_RS27270 and Spa2297_RS08765 and Spa2297_RS32270 and Spa2297_RS02855 and Spa2297_RS02455 and Spa2297_RS02690 and Spa2297_RS32350 and Spa2297_RS06615 and Spa2297_RS10785

184. stearoyl-lipoteichoic acid synthesis (n=24), linked, N-acetylglucosamine substituted (rxn10309_c0), EC 2.7.8.-
   24 UDP-N-acetylglucosamine + Stearoyllipoteichoic acid (n=24), linked, unsubstituted <=> 24 UDP + Stearoyllipoteichoic acid (n=24), linked, N-acetyl-D-glucosamine  (cytosol)
   Genes: Spa2297_RS22660

185. FACOAL150(ISO) (rxn05249_c0), EC 6.2.1.3
   ATP + CoA + fa3 => PPi + AMP + fa3coa  (cytosol)
   Genes: Spa2297_RS02960 and Spa2297_RS26270 and Spa2297_RS06615 and Spa2297_RS02025 and Spa2297_RS02680 and Spa2297_RS28400 and Spa2297_RS18900 and Spa2297_RS26625 and Spa2297_RS11515 and Spa2297_RS26640 and Spa2297_RS27270 and Spa2297_RS08765 and Spa2297_RS02855 and Spa2297_RS32270 and Spa2297_RS02455 and Spa2297_RS02690 and Spa2297_RS32350 and Spa2297_RS10320 and Spa2297_RS10785

186. Dihydrolipoamide:NAD+ oxidoreductase (rxn01241_c0), EC 1.8.1.4
   NAD + Dihydrolipoamide <=> NADH + H+ + Lipoamide  (cytosol)
   Genes: lpdA or Spa2297_RS20825

187. isohexadecanoyl-lipoteichoic acid synthesis (n=24), linked, N-acetylglucosamine substituted (rxn10315_c0), EC 2.7.8.-
   24 UDP-N-acetylglucosamine + Isohexadecanoyllipoteichoic acid (n=24), linked, unsubstituted <=> 24 UDP + Isohexadecanoyllipoteichoic acid (n=24), linked, N-acetyl-D-glucosamine  (cytosol)
   Genes: Spa2297_RS22660

188. 6-phospho-beta-D-glucosyl-(1->4)-D-glucose 6-phosphoglucohydrolase (rxn00608_c0), EC 3.2.1.86
   H2O + cellobiose 6-phoshate => D-Glucose + D-glucose-6-phosphate  (cytosol)
   Genes: Spa2297_RS27725

189. 8-methyl-trans-non-2-enoyl-ACP:NAD+ oxidoreductase (A-specific) (rxn05447_c0), EC 1.3.1.0
   NADH + H+ + 8-methyl-trans-non-2-enoyl-ACP => NAD + 8-methyl-nonanoyl-ACP  (cytosol)
   Genes: fabI and fabI

190. 8-methyl-nonanoyl-ACP:malonyl-[acyl-carrier-protein] C-acyltransferase (decarboxylating) (rxn05421_c0), EC 2.3.1.0
   Malonyl-acyl-carrierprotein- + 8-methyl-nonanoyl-ACP => CO2 + ACP + 10-methyl-3-oxo-undecanoyl-ACP  (cytosol)
   Genes: Spa2297_RS32735 and Spa2297_RS27330 and Spa2297_RS33320 and Spa2297_RS32710 and Spa2297_RS26620 and Spa2297_RS10040 and Spa2297_RS10050

191. 10-methyl-3-oxo-undecanoyl-ACP:NADP+ oxidoreductase (rxn05422_c0), EC 1.1.1.0
   NADPH + H+ + 10-methyl-3-oxo-undecanoyl-ACP <=> NADP + 10-methyl-3-hydroxy-undecanoyl-ACP  (cytosol)
   Genes: Spa2297_RS11960 and Spa2297_RS18030 and Spa2297_RS18890 and Spa2297_RS33935 and Spa2297_RS33305 and Spa2297_RS12250 and Spa2297_RS14765 and Spa2297_RS15890 and Spa2297_RS00295 and Spa2297_RS32190 and fabG and Spa2297_RS29245 and Spa2297_RS33435 and Spa2297_RS07305

192. 1,4-alpha-glucan-branching enzyme (rxn05740_c0)
   Phosphate + Glycogen <=> Glucose-1-phosphate + glycogen(n-1)  (cytosol)
   Genes: Spa2297_RS23020

193. rxn04133 (rxn04133_c0)
   H2O + 5-Hydroxyisourate => CO2 + H+ + Allantoin  (cytosol)

194. Allantoin amidohydrolase (rxn01748_c0), EC 3.5.2.5
   H2O + Allantoin <=> Allantoate  (cytosol)
   Genes: allB

195. Nomega,Nomega'-dimethyl-L-arginine dimethylamidohydrolase (rxn01819_c0), EC 3.5.3.18
   H2O + NG,NG-Dimethyl-L-arginine => Citrulline + (CH3)2NH  (cytosol)
   Genes: ddaH and ddaH

196. Acetamide amidohydrolase (rxn00231_c0), EC 3.5.1.4
   H2O + Acetamide => NH3 + Acetate  (cytosol)
   Genes: Spa2297_RS16920 and Spa2297_RS17305 and Spa2297_RS26765 and Spa2297_RS05490 and Spa2297_RS26750

197. myristoyl-lipoteichoic acid synthesis (n=24), linked, N-acetylglucosamine substituted (rxn10308_c0), EC 2.7.8.-
   24 UDP-N-acetylglucosamine + Myristoyllipoteichoic acid (n=24), linked, unsubstituted <=> 24 UDP + Myristoyllipoteichoic acid (n=24), linked, N-acetyl-D-glucosamine  (cytosol)
   Genes: Spa2297_RS22660

198. Cystathionine L-homocysteine-lyase (deaminating) (rxn00950_c0), EC 4.4.1.8
   H2O + Cystathionine => NH3 + Pyruvate + Homocysteine  (cytosol)
   Genes: Spa2297_RS30050

199. 2-Acetolactate pyruvate-lyase (carboxylating) (rxn02185_c0), EC 2.2.1.6
   TPP + ALCTT <=> Pyruvate + 2-Hydroxyethyl-ThPP  (cytosol)
   Genes: Spa2297_RS23330 and ilvN

200. (S)-2-Aceto-2-hydroxybutanoate pyruvate-lyase (carboxylating) (rxn03194_c0), EC 2.2.1.6
   2-Oxobutyrate + 2-Hydroxyethyl-ThPP <=> TPP + 2-Aceto-2-hydroxybutanoate  (cytosol)
   Genes: Spa2297_RS23330 and ilvN

201. trans-Octodec-2-enoyl-ACP:NAD+ oxidoreductase (A-specific) (rxn05464_c0), EC 1.3.1.0
   NADH + H+ + trans-Octodec-2-enoyl-ACP => NAD + Octodecanoyl-ACP  (cytosol)
   Genes: fabI and fabI

202. 2-Methylpropanoyl-CoA:oxygen 2,3-oxidoreductase (rxn01923_c0), EC 1.3.99.2
   O2 + 2 Isobutyryl-CoA => 2 H2O + 2 Methacrylyl-CoA  (cytosol)
   Genes: Spa2297_RS14495 and Spa2297_RS32790 and Spa2297_RS32395 and Spa2297_RS02360 and Spa2297_RS06665 and Spa2297_RS32415 and Spa2297_RS13220 and Spa2297_RS05365 and Spa2297_RS11745

203. isotetradecanoyl-lipoteichoic acid synthesis (n=24), linked, N-acetylglucosamine substituted (rxn10312_c0), EC 2.7.8.-
   24 UDP-N-acetylglucosamine + Isotetradecanoyllipoteichoic acid (n=24), linked, unsubstituted <=> 24 UDP + Isotetradecanoyllipoteichoic acid (n=24), linked, N-acetyl-D-glucosamine  (cytosol)
   Genes: Spa2297_RS22660

204. palmitoyl-1-acylglycerol-3-phosphate O-acyltransferase (rxn10211_c0), EC 2.3.1.51
   Palmitoyl-CoA + 1-hexadecanoyl-sn-glycerol 3-phosphate => CoA + 1,2-dihexadecanoyl-sn-glycerol 3-phosphate  (cytosol)
   Genes: Spa2297_RS08720 and Spa2297_RS06010 and Spa2297_RS04445 and Spa2297_RS33720 and Spa2297_RS03615 and Spa2297_RS23575

205. 2-octaprenylphenol hydroxylase (rxn12225_c0)
   O2 + 2 2-Octaprenylphenol => 2 2-Octaprenyl-6-hydroxyphenol  (cytosol)

206. S-Adenosyl-L-methionine hydrolase (rxn00125_c0), EC 3.3.1.2
   H+ + 5-Methylthioadenosine + L-Homoserine => H2O + S-Adenosyl-L-methionine  (cytosol)

207. Methyltransferase (rxn11944_c0), EC 2.1.1.-
   S-Adenosyl-L-methionine + Tetrahydropteroyltri-L-glutamate => S-Adenosyl-homocysteine + H+ + 5-Methyltetrahydropteroyltri-L-glutamate  (cytosol)
   Genes: metE

208. 2-octaprenyl-6-methoxyphenol hydroxylase (rxn12224_c0)
   O2 + 2-Octaprenyl-6-methoxyphenol => H2O + 2-Octaprenyl-6-methoxy-1,4-benzoquinone  (cytosol)

209. menaquinone biosynthesis protein-related (rxn04675_c0), EC 2.5.1.64, 4.1.1.71, 4.1.3.-
   2-Oxoglutarate + H+ + Isochorismate => CO2 + Pyruvate + SHCHC  (cytosol)

210. peptide-methionine:thioredoxin-disulfide S-oxidoreductase (rxn07438_c0), EC 1.8.4.12
   H2O + trdox + Peptide-L-methionine <=> trdrd + Peptide-L-methionine (R)-S-oxide  (cytosol)
   Genes: msrB

211. hydrogen peroxide reductase (thioredoxin) (rxn09296_c0), EC 1.11.1.-
   H2O2 + trdrd => 2 H2O + trdox  (cytosol)
   Genes: trxA and Spa2297_RS22990 and trxA